# Fructose and mannose metabolism - Candidatus Arsenophonus lipoptenae
KEGG pathway asy00051
Organism: Candidatus Arsenophonus lipoptenae (Prokaryotes > Bacteria > Enterobacteria > Arsenophonus)
The steps and any description are KEGG's general ones. This genome's genes are matched to them by orthology.
Only part of this genome's gene assignments is listed here.
Class: Metabolism > Carbohydrate metabolism

[Reactions]
  D-Fructose 6-phosphate => D-Fructose 1,6-bisphosphate. ATP + D-Fructose 6-phosphate <=> ADP + D-Fructose 1,6-bisphosphate (R00756, EC 2.7.1.11). Catalysed by 6-phosphofructokinase 1: pfkA (AUT07_00341).
  D-Fructose 1,6-bisphosphate <=> D-Glyceraldehyde 3-phosphate. D-Fructose 1,6-bisphosphate <=> Glycerone phosphate + D-Glyceraldehyde 3-phosphate (R01068, EC 4.1.2.13). Catalysed by fructose-bisphosphate aldolase, class II: fbaA (AUT07_00207).
  D-Glyceraldehyde 3-phosphate <=> Glycerone phosphate (R01015, EC 5.3.1.1). Catalysed by triosephosphate isomerase (TIM): tpiA (AUT07_00401).
  D-Fructose 1-phosphate <=> Glycerone phosphate + D-Glyceraldehyde (R02568, EC 4.1.2.13). Catalysed by fructose-bisphosphate aldolase, class II: fbaA.
  D-Mannitol 1-phosphate <=> Mannitol. D-Mannitol 1-phosphate + H2O <=> Mannitol + Orthophosphate (R02167, EC 3.1.3.22). Catalysed by mannitol-1-/sugar-/sorbitol-6-/2-deoxyglucose-6-phosphatase: yniC (AUT07_00247).
